# SLC7A1
Organism: Homo sapiens

Predicted complexes listed under this subunit:
1. SLC33A1, SLC7A1 [hu.MAP, hu.MAP2]
2. SLC33A1, SLC7A1, ARHGEF7 [hu.MAP]
3. SLC33A1, SCAMP2, SLC7A1, SIGMAR1, AGPAT4 [hu.MAP2]
4. SYNGR2, SLC7A1, SLC39A14, CMTM4, YIPF6, ENTPD7 [hu.MAP3]
5. TMEM120B, SYNGR2, SLC7A1, CMTM4, SLC30A7, RFT1, YIPF6, ENTPD7 [hu.MAP3]